Organism: Photobacterium proteolyticum. Proteins placed by automatic annotation (unreviewed entries).

Sub-pathway: dTMP from thymine
Step 1 of 2: thymidine phosphorylase (EC 2.4.2.4); pyrimidine-nucleoside phosphorylase (EC 2.4.2.2). Genes: deoA (BIT28_01120, A0A1Q9GXB0)
  thymidine + phosphate = 2-deoxy-alpha-D-ribose 1-phosphate + thymine [RHEA:16037]

Pathway: dTMP biosynthesis via salvage pathway (pyrimidine metabolism) in Photobacterium proteolyticum.
